# Cytokine-cytokine receptor interaction - Equus przewalskii (Przewalski's horse)
KEGG pathway epz04060
Organism: Equus przewalskii (Przewalski's horse) (Eukaryotes > Animals > Mammals > Perissodactyla)
Projected from a reference pathway through KEGG orthologs, so not all of it need apply to this organism.
Class: Environmental Information Processing > Signaling molecules and interaction

Cytokines are soluble extracellular proteins or glycoproteins that are crucial intercellular regulators and mobilizers of cells engaged in innate as well as adaptive inflammatory host defenses, cell growth, differentiation, cell death, angiogenesis, and development and repair processes aimed at the restoration of homeostasis. Cytokines are released by various cells in the body, usually in response to an activating stimulus, and they induce responses through binding to specific receptors on the cell surface of target cells. Cytokines can be grouped by structure into different families and their receptors can likewise be grouped.

[Genes]
- CCL25 (103543844): C-C motif chemokine ligand 25 [K13072]
- CCL19 (103542627): C-C motif chemokine ligand 19 [K05512]
- CCL21 (103543998): C-C motif chemokine ligand 21 [K16062]
- 103554513: C-C motif chemokine 3-like [K05408]
- 103554512: C-C motif chemokine 3-like 1 [K05408]
- 103554514: C-C motif chemokine 4 [K12964]
- CCL17 (103564971): C-C motif chemokine ligand 17 [K21083]
- CCL22 (103564968): C-C motif chemokine ligand 22 [K21095]
- CCL5 (103554508): C-C motif chemokine ligand 5 [K12499]
- CCL8 (103540203): C-C motif chemokine ligand 8 [K16596]
- CCL14 (103554510): C-C motif chemokine ligand 14 [K21092]
- CCL16 (103554509): C-C motif chemokine ligand 16 [K21093]
- CCL15 (103554511): C-C motif chemokine 15-like [K05511]
- 103540202: C-C motif chemokine 13-like [K16595]
- 103543272: C-C motif chemokine 2 [K14624]
- CCL11 (103544971): C-C motif chemokine ligand 11 [K16597]
- CCL24 (103560775): C-C motif chemokine ligand 24 [K21097]
- CCL26 (103560776): C-C motif chemokine ligand 26 [K21096]
- CCL27 (103542629): C-C motif chemokine ligand 27 [K16598]
- CCL28 (103562153): C-C motif chemokine ligand 28 [K05513]
- CCL20 (103546383): C-C motif chemokine ligand 20 [K14625]
- 103565789: growth-regulated alpha protein-like [K05505]
- 103565792: uncharacterized LOC103565792 [K05505]
- CXCL6 (103566767): C-X-C motif chemokine 6 [K05506]
- CXCL8 (103566768): C-X-C motif chemokine ligand 8 [K10030]
- PPBP (103566766): pro-platelet basic protein [K10029]
- 103566765: platelet factor 4-like [K05407]
- CXCL9 (103562220): C-X-C motif chemokine ligand 9 [K05416]
- CXCL10 (103562216): C-X-C motif chemokine ligand 10 [K12671]
- CXCL11 (103562217): C-X-C motif chemokine ligand 11 [K12672]
- CXCL13 (103549480): C-X-C motif chemokine ligand 13 [K10032]
- CXCL12 (103561655): C-X-C motif chemokine ligand 12 [K10031]
- CXCL16 (103560670): C-X-C motif chemokine ligand 16 [K10035]
- CXCL14 (103543552): C-X-C motif chemokine ligand 14 [K10033]
- 103565158: VEGF coregulated chemokine 1-like [K22627]
- 103565173: VEGF coregulated chemokine 1-like [K22627]
- CXCL17 (103563974): VEGF coregulated chemokine 1 [K22627]
- XCL1 (103565731): X-C motif chemokine ligand 1 [K05507]
